Organism: Gossypium hirsutum
Source: MapMan bin assignment (PLAZA 5.0)

Genes assigned to this bin (2):
- Gohir.A11G164200
- Gohir.D11G170500

MapMan bin: RNA processing > organelle machinery > pre-mRNA splicing > plastidial RNA splicing > group-II intron splicing > splicing factor (CRS1)
Identifier: 16.11.4.1.1.8
Parent bin: RNA processing > organelle machinery > pre-mRNA splicing > plastidial RNA splicing > group-II intron splicing
